Fatty acid biosynthesis - Methanosarcina acetivorans
KEGG pathway mac00061
Organism: Methanosarcina acetivorans (Prokaryotes > Archaea > Methanobacteriota > Methanosarcina)
Genes are placed on KEGG's reference pathway by orthology. The organism may not use every step.
Class: Metabolism > Lipid metabolism

[Reactions]
  Acetoacetyl-[acp] <=> (3R)-3-Hydroxybutanoyl-[acyl-carrier protein]. (3R)-3-Hydroxybutanoyl-[acyl-carrier protein] + NADP+ <=> Acetoacetyl-[acp] + NADPH + H+ (R04533, EC 1.1.1.100). Catalysed by 3-oxoacyl-[acyl-carrier protein] reductase: fabG2 (MA_2686), fabG1 (MA_2687).
  3-Oxohexanoyl-[acp] <=> (3R)-3-Hydroxyhexanoyl-[acyl-carrier protein]. (3R)-3-Hydroxyhexanoyl-[acyl-carrier protein] + NADP+ <=> 3-Oxohexanoyl-[acp] + NADPH + H+ (R04953, EC 1.1.1.100). Catalysed by 3-oxoacyl-[acyl-carrier protein] reductase: fabG2, fabG1.
  3-Oxooctanoyl-[acp] <=> (3R)-3-Hydroxyoctanoyl-[acyl-carrier protein]. (3R)-3-Hydroxyoctanoyl-[acyl-carrier protein] + NADP+ <=> 3-Oxooctanoyl-[acp] + NADPH + H+ (R04536, EC 1.1.1.100). Catalysed by 3-oxoacyl-[acyl-carrier protein] reductase: fabG2, fabG1.
  3-Oxodecanoyl-[acp] <=> (3R)-3-Hydroxydecanoyl-[acyl-carrier protein]. (3R)-3-Hydroxydecanoyl-[acyl-carrier protein] + NADP+ <=> 3-Oxodecanoyl-[acp] + NADPH (R04534, EC 1.1.1.100). Catalysed by 3-oxoacyl-[acyl-carrier protein] reductase: fabG2, fabG1.
  3-Oxododecanoyl-[acp] <=> (3R)-3-Hydroxydodecanoyl-[acyl-carrier protein]. (3R)-3-Hydroxydodecanoyl-[acyl-carrier protein] + NADP+ <=> 3-Oxododecanoyl-[acp] + NADPH + H+ (R04964, EC 1.1.1.100). Catalysed by 3-oxoacyl-[acyl-carrier protein] reductase: fabG2, fabG1.
  3-Oxotetradecanoyl-[acp] <=> (3R)-3-Hydroxytetradecanoyl-[acyl-carrier protein]. (3R)-3-Hydroxytetradecanoyl-[acyl-carrier protein] + NADP+ <=> 3-Oxotetradecanoyl-[acp] + NADPH + H+ (R04566, EC 1.1.1.100). Catalysed by 3-oxoacyl-[acyl-carrier protein] reductase: fabG2, fabG1.
  3-Oxohexadecanoyl-[acp] <=> (3R)-3-Hydroxypalmitoyl-[acyl-carrier protein]. (3R)-3-Hydroxypalmitoyl-[acyl-carrier protein] + NADP+ <=> 3-Oxohexadecanoyl-[acp] + NADPH + H+ (R04543, EC 1.1.1.100). Catalysed by 3-oxoacyl-[acyl-carrier protein] reductase: fabG2, fabG1.
  3-Oxoacyl-[acyl-carrier protein] <=> (3R)-3-Hydroxyacyl-[acyl-carrier protein]. (3R)-3-Hydroxyacyl-[acyl-carrier protein] + NADP+ <=> 3-Oxoacyl-[acyl-carrier protein] + NADPH + H+ (R02767, EC 1.1.1.100). Catalysed by 3-oxoacyl-[acyl-carrier protein] reductase: fabG2, fabG1.
  3-Oxostearoyl-[acp] <=> (3R)-3-Hydroxyoctadecanoyl-[acyl-carrier protein]. 3-Oxostearoyl-[acp] + NADPH + H+ <=> (3R)-3-Hydroxyoctadecanoyl-[acyl-carrier protein] + NADP+ (R07763, EC 1.1.1.100). Catalysed by 3-oxoacyl-[acyl-carrier protein] reductase: fabG2, fabG1.
